Arginine and proline metabolism in Drosophila willistoni
Subsystem of Path2Models BMID000000141541, a genome-scale metabolic model of Drosophila willistoni. It holds 42 reactions and 44 genes.
The model assigns no subsystems; reactions are grouped by the KEGG pathway of their KEGG reaction, so a group may be only a fragment of its pathway. Arrows are two-way because the pipeline did not curate directions.

reaction | equation | compartment | EC | gene rule | PMID
L-Glutamate:ammonia ligase (ADP-forming) | H(+) + L-glutamine zwitterion + ADP + phosphate ⇌ NH4(+) + ATP + L-glutamate | intracellular | 6.3.1.2 | Gs2 [Dwil_GK16230] or Gs1 [Dwil_GK24607] or GLS [Dwil_GK21608] | -
L-glutamate:NAD+ oxidoreductase (deaminating) | H2O + NAD(+) + L-glutamate ⇌ H(+) + NADH(2-) + NH4(+) + 2-oxoglutarate | intracellular | 1.4.1.2, 1.4.1.3, 1.4.1.4 | bb8 [Dwil_GK11580] or Gdh [Dwil_GK11603] or LOC6645095 [Dwil_GK12671] | -
L-Glutamate:NADP+ oxidoreductase (deaminating) | H2O + NADP(+) + L-glutamate ⇌ H(+) + NH4(+) + 2-oxoglutarate + NADPH | intracellular | 1.4.1.13, 1.4.1.2, 1.4.1.3, 1.4.1.4 | bb8 [Dwil_GK11580] or Gdh [Dwil_GK11603] or LOC6645095 [Dwil_GK12671] | -
L-Ornithine:2-oxo-acid aminotransferase | L-ornithinium(1+) + 2-oxoglutarate ⇌ L-glutamic 5-semialdehyde zwitterion + L-glutamate | intracellular | 2.6.1.13 | Oat [Dwil_GK25792] | -
L-Glutamate 5-semialdehyde:NAD+ oxidoreductase | H2O + L-glutamic 5-semialdehyde zwitterion + NAD(+) ⇌ 2 H(+) + NADH(2-) + L-glutamate | intracellular | 1.5.1.12 | P5CDh1 [Dwil_GK12188] or LOC6638859 [Dwil_GK17042] | -
L-Glutamine amidohydrolase | H2O + L-glutamine zwitterion ⇌ NH4(+) + L-glutamate | intracellular | 1.4.1.13, 1.4.7.1, 3.5.1.2, 3.5.1.38, 4.3.3.6, 6.3.5.4, 6.3.5.5 | GLS [Dwil_GK21608] or Gs2 [Dwil_GK16230] or Gs1 [Dwil_GK24607] | -
(S)-1-pyrroline-5-carboxylate:NAD+ oxidoreductase | 2 H2O + (S)-1-pyrroline-5-carboxylate + NAD(+) ⇌ H(+) + NADH(2-) + L-glutamate | intracellular | 1.5.1.-, 1.5.1.12 | P5CDh1 [Dwil_GK12188] or LOC6638859 [Dwil_GK17042] | -
(S)-1-pyrroline-5-carboxylate:NADP+ oxidoreductase | 2 H2O + (S)-1-pyrroline-5-carboxylate + NADP(+) ⇌ H(+) + NADPH + L-glutamate | intracellular | 1.5.1.12 | P5CDh1 [Dwil_GK12188] or LOC6638859 [Dwil_GK17042] | -
L-erythro-4-hydroxyglutamate:2-oxoglutarate aminotransferase | 2-oxoglutarate + 4-hydroxy-L-glutamate(1-) ⇌ L-glutamate + D-4-hydroxy-2-oxoglutarate | intracellular | 2.6.1.1, 2.6.1.23 | Got1 [Dwil_GK21961] or Got2 [Dwil_GK24813] | -
D-Aspartate:2-oxoglutarate aminotransferase | 4-hydroxy-L-glutamate(1-) + oxaloacetate ⇌ D-4-hydroxy-2-oxoglutarate + D-aspartate(1-) | intracellular | 2.6.1.21 | Got1 [Dwil_GK21961] or Got2 [Dwil_GK24813] | -
ATP:L-glutamate 5-phosphotransferase | ATP + L-glutamate ⇌ L-gamma-glutamyl phosphate(2-) + ADP | intracellular | 2.7.2.11 | P5CS [Dwil_GK10672] | -
L-glutamate-5-semialdehyde:NADP+ 5-oxidoreductase (phosphorylating) | H(+) + L-gamma-glutamyl phosphate(2-) + NADPH ⇌ L-glutamic 5-semialdehyde zwitterion + NADP(+) + phosphate | intracellular | 1.2.1.41 | P5CS [Dwil_GK10672] | -
L-Proline:NADP+ 5-oxidoreductase | 2 H(+) + (S)-1-pyrroline-5-carboxylate + NADPH ⇌ L-proline + NADP(+) | intracellular | 1.5.1.2 | P5cr-2 [Dwil_GK11036] or P5cr [Dwil_GK13573] or slgA [Dwil_GK25083] | -
trans-4-Hydroxy-L-proline:NADP+ 5-oxidoreductase | H(+) + H(+) + NADPH + 1-pyrroline-3-hydroxy-5-carboxylate ⇌ NADP(+) + trans-4-hydroxy-L-proline zwitterion | intracellular | 1.5.1.12, 1.5.1.2 | P5cr-2 [Dwil_GK11036] or P5cr [Dwil_GK13573] | -
L-Proline,2-oxoglutarate:oxygen oxidoreductase (4-hydroxylating) | CO(2) + succinate(2-) + trans-4-hydroxy-L-proline zwitterion ⇌ L-proline + 2-oxoglutarate + dioxygen | intracellular | 1.14.11.-, 1.14.11.2, 1.14.11.29 | LOC6637904 [Dwil_GK10713] or Dwil_GK13116 or LOC6650939 [Dwil_GK13123] or LOC6651540 [Dwil_GK13124] or LOC6651539 [Dwil_GK13125] or PH4alphaEFB [Dwil_GK14136] or LOC6651538 [Dwil_GK14137] or LOC6650940 [Dwil_GK14140] or LOC6650941 [Dwil_GK14141] or Dwil_GK14149 | -
D-Proline:oxygen oxidoreductase | H(+) + hydrogen peroxide + 1-pyrroline-2-carboxylate ⇌ dioxygen + D-proline zwitterion | intracellular | 1.4.3.3 | Daao2 [Dwil_GK24241] | -
L-Arginine,NADPH:oxygen oxidoreductase (N-(omega)-hydroxyarginine-forming) | H(+) + dioxygen + NADPH + L-argininium(1+) ⇌ H(+) + N(omega)-hydroxyarginine + H2O + NADP(+) | intracellular | 1.14.13.165, 1.14.13.39 | Nos [Dwil_GK23979] | -
L-1-Pyrroline-3-hydroxy-5-carboxylate:NADP+ oxidoreductase | 2 H2O + NADP(+) + 1-pyrroline-3-hydroxy-5-carboxylate ⇌ H(+) + 4-hydroxy-L-glutamate(1-) + NADPH | intracellular | 1.5.1.12 | P5CDh1 [Dwil_GK12188] or LOC6638859 [Dwil_GK17042] | -
L-1-Pyrroline-3-hydroxy-5-carboxylate:NAD+ oxidoreductase | 2 H2O + NAD(+) + 1-pyrroline-3-hydroxy-5-carboxylate ⇌ H(+) + NADH(2-) + 4-hydroxy-L-glutamate(1-) | intracellular | 1.5.1.-, 1.5.1.12 | P5CDh1 [Dwil_GK12188] or LOC6638859 [Dwil_GK17042] | -
L-erythro-4-Hydroxyglutamate:NAD+ oxidoreductase | H2O + L-4-hydroxyglutamate semialdehyde + NAD(+) ⇌ 2 H(+) + NADH(2-) + 4-hydroxy-L-glutamate(1-) | intracellular | 1.5.1.12, 1.5.99.8 | P5CDh1 [Dwil_GK12188] or LOC6638859 [Dwil_GK17042] or slgA [Dwil_GK25083] | -
L-Proline:NAD+ 5-oxidoreductase | H(+) + H(+) + NADH(2-) + (S)-1-pyrroline-5-carboxylate ⇌ L-proline + NAD(+) | intracellular | 1.5.1.2, 1.5.99.8 | P5cr-2 [Dwil_GK11036] or P5cr [Dwil_GK13573] or slgA [Dwil_GK25083] | -
trans-4-Hydroxy-L-proline:NAD+ 5-oxidoreductase | H(+) + H(+) + NADH(2-) + 1-pyrroline-3-hydroxy-5-carboxylate ⇌ NAD(+) + trans-4-hydroxy-L-proline zwitterion | intracellular | 1.5.1.12, 1.5.1.2 | P5cr-2 [Dwil_GK11036] or P5cr [Dwil_GK13573] | -
trans-4-Hydroxy-L-proline:(acceptor) oxidoreductase | H(+) + FADH2 + 1-pyrroline-3-hydroxy-5-carboxylate ⇌ trans-4-hydroxy-L-proline zwitterion + FAD | intracellular | 1.5.-.-, 1.5.1.12, 1.5.99.8 | P5cr-2 [Dwil_GK11036] or P5cr [Dwil_GK13573] | -
4-aminobutanal:NAD+ 1-oxidoreductase | H2O + 4-ammoniobutanal + NAD(+) ⇌ 2 H(+) + NADH(2-) + 4-aminobutanoate | intracellular | 1.2.1.-, 1.2.1.19, 1.2.1.3 | LOC6646977 [Dwil_GK12053] or Aldh7A1 [Dwil_GK19673] or Aldh [Dwil_GK24201] | -
4-Aminobutyraldehyde:NAD+ oxidoreductase | H2O + 4-ammoniobutanal + NADP(+) ⇌ 2 H(+) + 4-aminobutanoate + NADPH | intracellular | 1.2.1.3 | LOC6646977 [Dwil_GK12053] or Aldh7A1 [Dwil_GK19673] or Aldh [Dwil_GK24201] | -
alpha-Aminobutyryl histidine hydrolase | H2O + homocarnosine ⇌ L-histidine zwitterion + 4-aminobutanoate | intracellular | 3.4.13.18, 3.4.13.20, 3.4.13.3 | Cndp2 [Dwil_GK10616] | -
N4-Acetylaminobutanal:NAD+ oxidoreductase | 2 H(+) + NADH(2-) + 4-acetamidobutanoate ⇌ 4-acetamidobutanal + H2O + NAD(+) | intracellular | 1.2.1.3 | LOC6646977 [Dwil_GK12053] or Aldh7A1 [Dwil_GK19673] or Aldh [Dwil_GK24201] | -
N-Acetylputrescine:oxygen oxidoreductase(deaminating)(flavin-containing) | H(+) + NH4(+) + 4-acetamidobutanal + hydrogen peroxide ⇌ H(+) + N-acetylputrescinium + H2O + dioxygen | intracellular | 1.4.3.4 | shps [Dwil_GK11738] | -
N-(omega)-Hydroxyarginine,NADPH:oxygen oxidoreductase (nitric-oxide-forming) | H(+) + 2 H2O + 2 L-citrulline zwitterion + 2 nitric oxide + NADP(+) ⇌ 2 H(+) + 2 N(omega)-hydroxyarginine + 2 dioxygen + NADPH | intracellular | 1.14.13.165, 1.14.13.39 | Nos [Dwil_GK23979] | -
L-Arginine,NADPH:oxygen oxidoreductase (nitric-oxide-forming) | 4 H2O + 2 L-citrulline zwitterion + 2 nitric oxide + 3 NADP(+) ⇌ H(+) + 4 dioxygen + 3 NADPH + 2 L-argininium(1+) | intracellular | 1.14.13.165, 1.14.13.39 | Nos [Dwil_GK23979] | -
L-Arginine amidinohydrolase | H2O + L-argininium(1+) ⇌ L-ornithinium(1+) + urea | intracellular | 3.5.3.1 | arg [Dwil_GK16510] | -
N2-Acetyl-L-ornithine amidohydrolase | H2O + N(2)-acetyl-L-ornithine zwitterion ⇌ L-ornithinium(1+) + acetate | intracellular | 3.5.1.14, 3.5.1.16 | LOC6650624 [Dwil_GK14410] or LOC6649842 [Dwil_GK22579] or LOC6649841 [Dwil_GK22580] | -
L-ornithine carboxy-lyase (putrescine-forming) | H(+) + L-ornithinium(1+) ⇌ putrescine + CO(2) | intracellular | 4.1.1.17 | LOC6640496 [Dwil_GK21743] | -
S-adenosyl-L-methionine carboxy-lyase [(5-deoxy-5-adenosyl)(3-aminopropyl)methylsulfonium-forming] | H(+) + S-adenosyl-L-methionine ⇌ CO(2) + S-adenosylmethioninaminium | intracellular | 4.1.1.50 | Dwil_GK19329 or Dwil_GK24062 | -
S-adenosylmethioninamine:putrescine 3-aminopropyltransferase | H(+) + spermidine(3+) + 5'-S-methyl-5'-thioadenosine ⇌ putrescine + S-adenosylmethioninaminium | intracellular | 2.5.1.16 | SpdS [Dwil_GK10845] | -
S-adenosylmethioninamine:spermidine 3-aminopropyltransferase | H(+) + 5'-S-methyl-5'-thioadenosine + spermine(4+) ⇌ spermidine(3+) + S-adenosylmethioninaminium | intracellular | 2.5.1.16, 2.5.1.22 | Sms [Dwil_GK12827] or SpdS [Dwil_GK10845] | -
N2-Acetyl-L-ornithine:L-glutamate N-acetyltransferase | L-ornithinium(1+) + N-acetyl-L-glutamate(2-) ⇌ N(2)-acetyl-L-ornithine zwitterion + L-glutamate | intracellular | 2.3.1.35 | LOC6650624 [Dwil_GK14410] or LOC6649842 [Dwil_GK22579] or LOC6649841 [Dwil_GK22580] | -
L-Arginine iminohydrolase | H2O + L-argininium(1+) ⇌ NH4(+) + L-citrulline zwitterion | intracellular | 3.5.3.15, 3.5.3.6 | Nos [Dwil_GK23979] | -
cis-4-Hydroxy-D-proline:oxygen oxidoreductase (deaminating) | H(+) + 4-hydroxy-1-pyrroline-2-carboxylate + hydrogen peroxide ⇌ cis-4-hydroxy-D-proline zwitterion + dioxygen | intracellular | 1.4.3.3 | Daao2 [Dwil_GK24241] | -
L-proline:(acceptor) oxidoreductase | H(+) + AH2 + (S)-1-pyrroline-5-carboxylate ⇌ L-proline + an oxidized electron acceptor | intracellular | 1.5.99.8 | slgA [Dwil_GK25083] or P5cr-2 [Dwil_GK11036] or P5cr [Dwil_GK13573] | -
R00135 | H2O + a peptide ⇌ L-proline + a peptide | intracellular | 3.4.11.5 | LOC6645324 [Dwil_GK13093] or LOC6645325 [Dwil_GK13104] | -
ATP:creatine N-phosphotransferase | H(+) + ADP + N-phosphocreatinate(2-) ⇌ ATP + creatine zwitterion | intracellular | 2.7.3.2 | LOC26529116 [Dwil_GK23865] | -

Genes: bb8, Gdh, LOC6645095, Gs2, Gs1, GLS, P5CDh1, LOC6638859, SpdS, Dwil_GK19329, Dwil_GK24062, Sms, arg, LOC6650624, LOC6649842, LOC6649841, Oat, P5cr-2, P5cr, slgA, LOC6645324, LOC6645325, LOC6637904, Dwil_GK13116, LOC6650939, LOC6651540, LOC6651539, PH4alphaEFB, LOC6651538, LOC6650940, LOC6650941, Dwil_GK14149, Daao2, Got1, Got2, Nos, LOC26529116, LOC6640496, P5CS, LOC6646977, Aldh7A1, Aldh, shps, Cndp2